Organism: Spirosoma pollinicola. Proteins placed by automatic annotation (unreviewed entries).

Sub-pathway: 1,4-dihydroxy-2-naphthoate from chorismate
Step 2 of 7: 2-succinyl-5-enolpyruvyl-6-hydroxy-3-cyclohexene-1-carboxylic-acid synthase (EC 2.2.1.9). Genes: menD (CWM47_14630, A0A2K8YZ85)
  isochorismate + 2-oxoglutarate + H(+) = 5-enolpyruvoyl-6-hydroxy-2-succinyl-cyclohex-3-ene-1-carboxylate + CO2 [RHEA:25593]
Step 6 of 7: 1,4-dihydroxy-2-naphthoyl-CoA synthase (EC 4.1.3.36). Genes: menB (CWM47_14125, A0A2K8YYZ8)
  2-succinylbenzoyl-CoA + H(+) = 1,4-dihydroxy-2-naphthoyl-CoA + H2O [RHEA:26562]

Pathway: 1,4-dihydroxy-2-naphthoate biosynthesis (quinol/quinone metabolism) in Spirosoma pollinicola.
